Neisseria gonorrhoeae WHO O
===========================

Carbohydrate-active enzymes of this genome, by CAZy family (locus or protein name [GenBank protein]).
Taxonomy ID: 485
Lineage: cellular organisms; Bacteria; Pseudomonadati; Pseudomonadota; Betaproteobacteria; Neisseriales; Neisseriaceae; Neisseria
Glycoside Hydrolases (GH) in 11 proteins; GlycosylTransferases (GT) in 23 proteins; Carbohydrate Esterases (CE) in 1 proteins; Carbohydrate-Binding Modules (CBM) in 3 proteins

GH3 (1): WHOO_00145C (NagZ) [SBQ18132.1]
GH23 (2): WHOO_02343C (SlT) [SBQ23246.1]; WHOO_00601 [SBQ19123.1]
GH23+CBM50+CBM50 (1): WHOO_01058 (MltD) [SBQ20195.1]
GH65 (3): WHOO_01667C (Kojp_1) (fragment) [SBQ21667.1]; WHOO_01669C (Kojp_2) (fragment) [SBQ21672.1]; WHOO_01668C (fragment) [SBQ21669.1]
GH102 (1): WHOO_02249C (MltA) [SBQ23020.1]
GH103 (1): WHOO_01039C (MltB) [SBQ20142.1]
GHnc (2): WHOO_PCO00016 [SBO58310.1]; WHOO_01881 [SBQ22159.1]
GT2 (5): WHOO_02362 (KfoC) [SBQ23298.1]; WHOO_02365 (fragment) [SBQ23308.1]; WHOO_01213 (PgaC) (fragment) [SBQ20530.1]; WHOO_00221 (fragment) [SBQ18269.1]; WHOO_01425 (LgtF) [SBQ21033.1]
GT4 (6): WHOO_00445C (fragment) [SBQ18756.1]; WHOO_00444C (PimB) (fragment) [SBQ18753.1]; WHOO_01426 (MshA) [SBQ21036.1]; WHOO_02278C (fragment) [SBQ23088.1]; WHOO_01920 (CotsA) [SBQ22275.1]; WHOO_02277C (MfpsA) (fragment) [SBQ23085.1]
GT8 (1): WHOO_02364 (LgtC) [SBQ23304.1]
GT9 (2): WHOO_00651 (RfaF) [SBQ19259.1]; WHOO_02118 (RfaC) [SBQ22732.1]
GT19 (1): WHOO_01945C (LpxB) [SBQ22334.1]
GT25 (2): WHOO_02366 (Lex1_2) [SBQ23311.1]; WHOO_02363 (Lex1_1) [SBQ23301.1]
GT28 (1): WHOO_01628C (MurG) [SBQ21575.1]
GT30 (1): WHOO_02098 (WaaA) [SBQ22690.1]
GT51 (2): WHOO_01704 (MtgA) [SBQ21762.1]; WHOO_00105 (MrcA) [SBQ18064.1]
GT52 (1): WHOO_00544 (LsT) [SBQ18975.1]
GT119 (1): WHOO_01629C (FtsW) [SBQ21578.1]
CE11 (1): WHOO_02267C (LpxC) [SBQ23063.1]
CBM50 (2): WHOO_00578 (NlpD) [SBQ19065.1]; WHOO_02049 [SBQ22583.1]